Pathway: Carotenoid biosynthesis - Streptomyces alboflavus
KEGG pathway salf00906
Organism: Streptomyces alboflavus (Prokaryotes > Bacteria > Actinomycetota > Streptomyces)
The steps and any description are KEGG's general ones. This genome's genes are matched to them by orthology.
Class: Metabolism > Metabolism of terpenoids and polyketides

Reactions:
  Geranylgeranyl diphosphate => Prephytoene diphosphate. 2 Geranylgeranyl diphosphate <=> Diphosphate + Prephytoene diphosphate (R02065, EC 2.5.1.32). Catalysed by 15-cis-phytoene synthase: crtB (SMD44_07315).
  Prephytoene diphosphate => 15-cis-Phytoene. Prephytoene diphosphate <=> Diphosphate + 15-cis-Phytoene (R04218, EC 2.5.1.32). Catalysed by 15-cis-phytoene synthase: crtB.
  Prephytoene diphosphate => 15-cis-Phytoene. Prephytoene diphosphate <=> all-trans-Phytoene + Diphosphate (R07270, EC 2.5.1.32). Catalysed by 15-cis-phytoene synthase: crtB.
